Cladophialophora psammophila CBS 110553 (Claps1)
================================================

Carbohydrate-active enzymes of this genome, by CAZy family (JGI protein ids).
Taxonomy ID: 1182543
Lineage: cellular organisms; Eukaryota; Opisthokonta; Fungi; Dikarya; Ascomycota; saccharomyceta; Pezizomycotina; leotiomyceta; Eurotiomycetes; Chaetothyriomycetidae; Chaetothyriales; Herpotrichiellaceae; Cladophialophora; Cladophialophora psammophila
PMID: 28348446
Glycoside Hydrolases (GH) in 169 proteins; GlycosylTransferases (GT) in 99 proteins; Carbohydrate Esterases (CE) in 8 proteins; Auxiliary Activitys (AA) in 57 proteins; Carbohydrate-Binding Modules (CBM) in 14 proteins

GH1 (2): 5104; 10884
GH2 (6): 4130; 10661; 4177; 5597; 2068; 373
GH3 (10): 5209; 12462; 2613; 4859; 8267; 6331; 8786; 6788; 12940; 10227
GH5 (9): 10852; 12459; 7331; 10611; 6842; 3673; 2978; 9482; 2732
GH10 (1): 3601
GH12 (1): 11177
GH13 (8): 3609; 4525; 6541; 820; 1511; 3503; 6266; 8053
GH13+GH133 (1): 7326
GH13+GT5 (1): 11477
GH15 (1): 13163
GH15+CBM20 (1): 12039
GH16 (15): 8577; 5178; 257; 8768; 1066; 5822; 1084; 12578; 7383; 13307; 12634; 10077; 9289; 7949; 614
GH16+CBM50 (1): 13389
GH17 (7): 570; 1552; 8880; 3416; 5657; 1388; 9652
GH18 (5): 9351; 4862; 10664; 1715; 1742
GH20 (2): 10414; 13236
GH27 (2): 8697; 548
GH28 (3): 55; 12478; 697
GH30 (3): 2916; 8913; 2915
GH31 (8): 2936; 2744; 1478; 4900; 4562; 10530; 7166; 1905
GH32 (2): 2875; 2177
GH35 (1): 2248
GH36 (1): 12879
GH37 (1): 9274
GH38 (1): 2665
GH39 (1): 5336
GH43 (7): 6737; 11208; 1817; 3743; 5774; 5875; 1116
GH43+CBM91 (2): 2322; 922
GH47 (9): 12028; 5656; 9018; 1732; 10335; 6945; 9650; 10057; 7589
GH51 (3): 824; 823; 8680
GH55 (3): 2101; 4929; 1924
GH63 (1): 11660
GH64 (1): 8313
GH65 (1): 2408
GH67 (1): 10206
GH71 (1): 1747
GH72 (3): 5584; 8619; 3829
GH72+CBM43 (1): 4322
GH76 (4): 9638; 9818; 6815; 1649
GH78 (2): 12461; 2863
GH79 (4): 11951; 3225; 11950; 7380
GH81 (1): 12708
GH88 (1): 9689
GH95 (2): 1507; 3894
GH105 (1): 4850
GH125 (2): 7121; 1175
GH127 (1): 3212
GH128 (3): 726; 1977; 11064
GH130 (1): 6690
GH132 (2): 2069; 3581
GH152 (1): 5855
GH154 (1): 6378
GHnc (11): 4893; 5606; 12232; 5726; 3712; 8387; 8042; 693; 8949; 4390; 12143
GT1 (9): 4560; 9790; 11192; 10961; 12626; 9837; 1789; 4347; 12094
GT2 (16): 11178; 4861; 8425; 12529; 8849; 11078; 9872; 9576; 12397; 12530; 2153; 9071; 10767; 7960; 1376; 9691
GT3 (1): 678
GT4 (6): 5984; 8328; 12131; 9145; 1573; 5585
GT8 (3): 2075; 11565; 6203
GT15 (5): 6900; 9434; 11923; 5477; 1805
GT20 (4): 9398; 4381; 4373; 219
GT21 (1): 1379
GT22 (4): 392; 11627; 3883; 7671
GT24 (1): 9515
GT25 (1): 13362
GT32 (4): 193; 11093; 102; 8531
GT33 (1): 3664
GT34 (2): 3986; 10739
GT35 (1): 10545
GT39 (2): 1109; 6653
GT41 (1): 4690
GT48 (1): 4323
GT50 (1): 480
GT57 (2): 8121; 313
GT58 (1): 5609
GT59 (1): 2576
GT61 (1): 7679
GT62 (3): 5315; 12300; 10517
GT66 (1): 7648
GT69 (6): 10427; 8870; 4878; 3094; 12843; 9862
GT71 (4): 9692; 12841; 5698; 5307
GT76 (1): 6667
GT90 (3): 6352; 3927; 10894
GT91 (2): 3544; 12840
GTnc (9): 69; 12844; 10078; 8595; 4414; 1246; 194; 9981; 8769
CE1 (1): 13180
CE4 (4): 3634; 12480; 7856; 6121
CE9 (2): 2658; 6698
CE16 (1): 11866
AA1 (16): 2723; 5874; 1194; 6440; 11601; 12990; 13304; 10504; 6068; 8799; 3415; 4172; 801; 1848; 4834; 6567
AA2 (3): 12018; 12728; 6860
AA3 (20): 813; 263; 11197; 5148; 8808; 6251; 576; 5858; 137; 4254; 2300; 700; 3694; 10391; 2115; 8270; 12861; 8088; 475; 4913
AA4 (10): 1; 2055; 869; 9234; 4235; 7445; 908; 9466; 10718; 10289
AA5 (3): 10902; 6933; 10903
AA6 (1): 13323
AA11 (2): 5294; 1209
AA12 (1): 8379
AA14 (1): 2019
CBM1+GH45 (1): 9220
CBM18+GH16 (1): 8360
CBM21 (1): 1866
CBM48 (3): 13368; 13200; 9559
CBM48+GH13 (1): 1350
CBM50 (1): 2515
CBM50+GHnc (1): 9551